MapMan bin: Chromatin organisation > nucleosome remodeling > other chromatin remodeling activities > SSO1653-like group
Species: Cenchrus purpureus
Database: MapMan bin assignment (PLAZA 5.0)
Identifier: 12.4.8.2
Parent bin: Chromatin organisation > nucleosome remodeling > other chromatin remodeling activities
Child terms with annotated genes: Chromatin organisation > nucleosome remodeling > other chromatin remodeling activities > SSO1653-like group > chromatin remodeling factor (SHPRH) (4); Chromatin organisation > nucleosome remodeling > other chromatin remodeling activities > SSO1653-like group > chromatin remodeling factor (Mot1) (2); Chromatin organisation > nucleosome remodeling > other chromatin remodeling activities > SSO1653-like group > chromatin remodeling factor (ERCC6) (6)

Chromatin organisation > nucleosome remodeling > other chromatin remodeling activities > SSO1653-like group > chromatin remodeling factor (SHPRH) (4):
- GWHGAORA049971
- GWHGAORA005916
- GWHGAORA030175
- GWHGAORA046254

Chromatin organisation > nucleosome remodeling > other chromatin remodeling activities > SSO1653-like group > chromatin remodeling factor (Mot1) (2):
GWHGAORA039060 GWHGAORA004093

Chromatin organisation > nucleosome remodeling > other chromatin remodeling activities > SSO1653-like group > chromatin remodeling factor (ERCC6) (6):
GWHGAORA018647 GWHGAORA020827 GWHGAORA033225 GWHGAORA041746 GWHGAORA051978 GWHGAORA063750
